A KEGG organism pathway
Organism: Myxococcus faecalis (Prokaryotes > Bacteria > Myxococcota > Myxococcus)
Derived from the reference map by orthology, which does not show that the pathway is active here.
Only part of this genome's gene assignments is listed here.

[Reactions]
  (R)-Mevalonate => (R)-5-Phosphomevalonate. ATP + (R)-Mevalonate <=> ADP + (R)-5-Phosphomevalonate (R02245, EC 2.7.1.36). Catalysed by mevalonate kinase: mvk (VZP55_24555).
  Isopentenyl diphosphate <=> Dimethylallyl diphosphate (R01123, EC 5.3.3.2). Catalysed by isopentenyl-diphosphate Delta-isomerase: fni (VZP55_24545).
  (R)-5-Diphosphomevalonate => Isopentenyl diphosphate. ATP + (R)-5-Diphosphomevalonate <=> ADP + Orthophosphate + Isopentenyl diphosphate + CO2 (R01121, EC 4.1.1.33). Catalysed by diphosphomevalonate decarboxylase: mvaD (VZP55_24560).

The pathway described above: Terpenoid backbone biosynthesis - Myxococcus faecalis
KEGG pathway mfae00900
Class: Metabolism > Metabolism of terpenoids and polyketides
